Acetyl-CoA biosynthesis in [Mycoplasma] anseris

Class: Metabolic intermediate biosynthesis. Proteins placed by automatic annotation (unreviewed entries).

Sub-pathway: acetyl-CoA from acetate
Step 1 of 2: acetate kinase (EC 2.7.2.1). Genes: ackA (DP065_02365, A0A2Z4NDV2)
  acetate + ATP = acetyl phosphate + ADP [RHEA:11352]
